Organism: Eragrostis curvula
Source: MapMan bin assignment (PLAZA 5.0)

Genes assigned to this bin (2):
- EJB05_47952
- EJB05_47950

MapMan bin: Coenzyme metabolism > biotin biosynthesis > biotin synthase
Identifier: 7.6.3
Parent bin: Coenzyme metabolism > biotin biosynthesis
